Pathway: Pentose and glucuronate interconversions - Haloarcula marismortui ATCC 33800
KEGG pathway hsin00040
Organism: Haloarcula marismortui ATCC 33800 (Prokaryotes > Archaea > Methanobacteriota > Haloarcula)
Genes are placed on KEGG's reference pathway by orthology. The organism may not use every step.
Class: Metabolism > Carbohydrate metabolism

Reactions:
UDP-glucose <=> UDP-glucuronate. UDP-glucose + H2O + 2 NAD+ <=> UDP-glucuronate + 2 NADH + 2 H+ (R00286, EC 1.1.1.22). Catalysed by UDPglucose 6-dehydrogenase: KDQ40_11270.
Xylitol <=> D-Xylulose. Xylitol + NAD+ <=> D-Xylulose + NADH + H+ (R01896, EC 1.1.1.14). Catalysed by L-iditol 2-dehydrogenase: KDQ40_19305, KDQ40_19350.
Pectin => Pectate. Pectin + n H2O <=> n Methanol + Pectate (R02362, EC 3.1.1.11). Catalysed by pectinesterase: KDQ40_07085.
L-Xylulose <=> L-Xylulose 1-phosphate. ATP + L-Xylulose <=> ADP + L-Xylulose 1-phosphate (R01902, EC 2.7.1.5). Catalysed by rhamnulokinase: KDQ40_19320.
D-Xylose => D-Xylonolactone. D-Xylose + NAD+ <=> D-Xylonolactone + NADH + H+ (R01429, EC 1.1.1.121, 1.1.1.175). Catalysed by D-xylose 1-dehydrogenase (NADP+, D-xylono-1,5-lactone-forming): KDQ40_13255.
2-Dehydro-3-deoxy-D-xylonate => 2,5-Dioxopentanoate. 2-Dehydro-3-deoxy-D-xylonate <=> 2,5-Dioxopentanoate + H2O (R09186, EC 4.2.1.141). Catalysed by 2-dehydro-3-deoxy-D-arabinonate dehydratase: KDQ40_03840.
2,5-Dioxopentanoate => 2-Oxoglutarate. 2,5-Dioxopentanoate + NADP+ + H2O <=> 2-Oxoglutarate + NADPH + H+ (R00264, EC 1.2.1.26). Catalysed by 2,5-dioxopentanoate dehydrogenase: KDQ40_12205.
D-Xylose => D-Xylonolactone. D-Xylose + NADP+ <=> D-Xylonolactone + NADPH + H+ (R01430, EC 1.1.1.179). Catalysed by D-xylose 1-dehydrogenase (NADP+, D-xylono-1,5-lactone-forming): KDQ40_13255.
D-Xylose => D-Xylono-1,4-lactone. D-Xylose + NADP+ <=> D-Xylono-1,4-lactone + NADPH + H+ (R12643, EC 1.1.1.424). Catalysed by D-xylose 1-dehydrogenase (NADP+, D-xylono-1,4-lactone-forming): KDQ40_12210, KDQ40_20300.
4-Deoxy-L-threo-hex-4-enopyranuronate <=> 5-Dehydro-4-deoxy-D-glucuronate (R13196, EC 4.2.99.25). Catalysed by unsaturated pyranuronate lyase: KDQ40_10310.
